One subsystem of AGORA2 Lactobacillus buchneri CD034, a genome-scale metabolic model of Lactobacillus buchneri CD034, version 2.01: 12 reactions and 15 genes.
Reactions are grouped by the subsystem they have in other AGORA2 strains.

1. Formate Dehydrogenase, EC 1.2.1.2
   Formate + Nicotinamide adenine dinucleotide => Carbon dioxide + Nicotinamide adenine dinucleotide - reduced  (cytoplasm)
   Genes: LBUCD034_RS00250
   Rhea 15988; KEGG R00519; MetaNetX MNXR99475

2. Glycolaldehyde Dehydrogenase, EC 1.2.1.21
   glycolaldehyde + Water + Nicotinamide adenine dinucleotide => glycolate + 2 proton + Nicotinamide adenine dinucleotide - reduced  (cytoplasm)
   Genes: LBUCD034_RS04230
   Rhea 20004; KEGG R01333; MetaNetX MNXR100060

3. Glycoaldehyde:CO2 ligase, EC 4.1.1.40
   Carbon dioxide + glycolaldehyde => proton + 3-hydroxypyruvate  (cytoplasm)
   Genes: WP_014940374.1 or LBUCD034_RS09040
   MetaNetX MNXR3013

4. Glyoxylate Oxidase
   glyoxylate + Water + Nicotinamide adenine dinucleotide => 2 proton + Nicotinamide adenine dinucleotide - reduced + oxalate(2-)  (cytoplasm)
   Genes: WP_014939706.1
   MetaNetX MNXR100304

5. Glyoxylate:NADP+ oxidoreductase (CoA-oxalylating)
   Coenzyme A + glyoxylate + Nicotinamide adenine dinucleotide phosphate <=> Nicotinamide adenine dinucleotide phosphate - reduced + oxalyl-CoA  (cytoplasm)
   Genes: WP_014939068.1

6. Glycolate dehydrogenase (NAD), EC 1.1.1.26
   glyoxylate + proton + Nicotinamide adenine dinucleotide - reduced => glycolate + Nicotinamide adenine dinucleotide  (cytoplasm)
   Genes: ((LBUCD034_RS00155 or LBUCD034_RS01095) and (LBUCD034_RS00155 or LBUCD034_RS01095 or WP_014940263.1)) or WP_014940263.1 or LBUCD034_RS01095 or LBUCD034_RS00155
   MetaNetX MNXR2759

7. Glycolate Dehydrogenase (NADP), EC 1.1.1.79
   glyoxylate + proton + Nicotinamide adenine dinucleotide phosphate - reduced => glycolate + Nicotinamide adenine dinucleotide phosphate  (cytoplasm)
   Genes: (LBUCD034_RS00155 or LBUCD034_RS01095 or WP_014940263.1) and (LBUCD034_RS00155 or LBUCD034_RS01095)
   Rhea 10995; KEGG R00465; MetaNetX MNXR100332

8. lacaldehyde reductase (S-propane-1,2-diol forming), EC 1.1.1.77
   proton + (S)-lactaldehyde + Nicotinamide adenine dinucleotide - reduced <=> (S)-propane-1,2-diol + Nicotinamide adenine dinucleotide  (cytoplasm)
   Rhea 15936; KEGG R02258; MetaNetX MNXR95714

9. Phosphoglycolate Phosphatase, EC 3.1.3.18
   2-phosphonatoglycolate(3-) + Water => glycolate + hydrogenphosphate  (cytoplasm)
   Genes: LBUCD034_RS02420 or WP_014939391.1 or LBUCD034_RS01975
   MetaNetX MNXR4193

10. tartronate semialdehyde reductase irreversible
   2-Hydroxy-3-oxopropanoate + proton + Nicotinamide adenine dinucleotide - reduced => D-glycerate + Nicotinamide adenine dinucleotide  (cytoplasm)
   Genes: LBUCD034_RS03280 or LBUCD034_RS03280

11. Glycerate Kinase, EC 2.7.1.165, 2.7.1.31
   ATP + D-glycerate => D-Glycerate 2-phosphate + ADP + proton  (cytoplasm)
   Genes: LBUCD034_RS11380 or WP_044502692.1
   KEGG R08572; MetaNetX MNXR100329

12. tartronate semialdehyde reductase, NADP, EC 1.1.1.60
   2-Hydroxy-3-oxopropanoate + proton + Nicotinamide adenine dinucleotide phosphate - reduced <=> D-glycerate + Nicotinamide adenine dinucleotide phosphate  (cytoplasm)
   Genes: LBUCD034_RS03280 or LBUCD034_RS03280
   MetaNetX MNXR6034

Subsystem: Glyoxylate and dicarboxylate metabolism